One subsystem of AGORA2 Megamonas rupellensis DSM 19944, a genome-scale metabolic model of Megamonas rupellensis DSM 19944, version 2.01: 5 reactions and 4 genes.
Reactions are grouped by the subsystem they have in other AGORA2 strains.

- Succinyl-CoA <-> (R)-methylmalonyl-CoA(5-) in the cytoplasm. Methylmalonyl-CoA mutase (EC 5.4.99.2), encoded by F553_RS0103120 or F553_RS0108935.
- (R)-methylmalonyl-CoA(5-) <-> (S)-methylmalonyl-CoA(5-) in the cytoplasm. methylmalonyl-CoA epimerase (EC 5.1.99.1), encoded by mce.
- 2-Oxobutanoate + CoA -> Formate + Propanoyl-CoA in the cytoplasm. 2-Oxobutanoate formate lyase (EC 2.3.1.54), encoded by F553_RS0103870.
- phosphate + Propanoyl-CoA -> CoA + Propanoyl phosphate in the cytoplasm. Phosphate acetyltransferase (EC 2.3.1.8), no gene assigned.
- ADP + Propanoyl phosphate <-> ATP + Propionate in the cytoplasm. Propionate kinase (EC 2.7.2.1), no gene assigned.

Genes: mce, F553_RS0103120, F553_RS0108935, F553_RS0103870

Subsystem: Propanoate metabolism